Fluorobenzoate degradation - Lysobacter sp. TY2-98
KEGG pathway lyt00364
Organism: Lysobacter sp. TY2-98 (Prokaryotes > Bacteria > other Gammaproteobacteria > Lysobacter)
The steps and any description are KEGG's general ones. This genome's genes are matched to them by orthology.
Class: Metabolism > Xenobiotics biodegradation and metabolism

## Reactions
5-Fluoromuconolactone => 2-Maleylacetate. 5-Fluoromuconolactone + H2O <=> 2-Maleylacetate + Hydrofluoric acid (R08120, EC 3.1.1.45). Catalysed by carboxymethylenebutenolidase: DWG18_06325.
4-Fluoromuconolactone => 2-Maleylacetate. 4-Fluoromuconolactone + H2O <=> 2-Maleylacetate + Hydrofluoric acid (R08121, EC 3.1.1.45). Catalysed by carboxymethylenebutenolidase: DWG18_06325.
